A KEGG organism pathway
Organism: Frederiksenia canicola (Prokaryotes > Bacteria > other Gammaproteobacteria > Frederiksenia)
Genes are placed on KEGG's reference pathway by orthology. The organism may not use every step.

[Reactions]
D-Glucose 1-phosphate => dTDP-glucose. dTTP + D-Glucose 1-phosphate <=> Diphosphate + dTDP-glucose (R02328, EC 2.7.7.24). Catalysed by glucose-1-phosphate thymidylyltransferase: A4G17_00705.
dTDP-glucose => dTDP-4-oxo-6-deoxy-D-glucose. dTDP-glucose <=> dTDP-4-oxo-6-deoxy-D-glucose + H2O (R06513, EC 4.2.1.46). Catalysed by dTDP-glucose 4,6-dehydratase: A4G17_00710.

[Compounds on the reference map, across all species]
D-Glucose 1-phosphate; dTDP-glucose; dTDP-4-amino-4,6-dideoxy-D-glucose; Acarbose; dTDP-4-oxo-6-deoxy-D-glucose; Validamycin A; 2-epi-5-epi-Valiolone; 2-epi-5-epi-Valiolone 7-phosphate; 5-epi-Valiolone 7-phosphate; 5-epi-Valiolone; 2-Keto-5-epi-valiolone; Valienone; Valienone 7-phosphate; Salbostatin; Cetoniacytone A; Validoxylamine A; alpha-D-Sedoheptulopyranose 7-phosphate; Acarbose 7IV-phosphate; 5-epi-Valiolol 7-phosphate; 1-epi-Valienol 7-phosphate; 1,7-Diphospho-1-epi-valienol; NDP-1-epi-valienol 7-phosphate; dTDP-acarviose-7-phosphate; 1-epi-Valienol 1-phosphate; NDP-1-epi-valienol; Salbostatin 6'-phosphate; Validamine 7-phosphate; Validone 7-phosphate; Validoxylamine A 7'-phosphate; 2-Amino-5-epi-valiolone; 2-Aminovalienone; Cetoniacytone B; Validamycin B; Valienol 1-phosphate; GDP-valienol; Valienol 7-phosphate

Name of this pathway: Acarbose and validamycin biosynthesis - Frederiksenia canicola
KEGG pathway fcl00525
Class: Metabolism > Biosynthesis of other secondary metabolites

[Related pathways]
Pentose phosphate pathway; Amino sugar and nucleotide sugar metabolism
